Photosynthesis > photophosphorylation > photosystem II > assembly > membrane fusion protein (VIPP)
Punica granatum, MapMan bin assignment (PLAZA 5.0)

Identifier: 1.1.1.3.24
Parent bin: Photosynthesis > photophosphorylation > photosystem II > assembly

Genes assigned to this bin (2):
- PGR042G3827
- PGR119G1440
